57171.3 (emmamglass/ProbioticsAndWomensHealth): Butanoate metabolism
Organism: Corynebacterium mucifaciens
3 reactions and 2 genes.
The model file names no subsystems; reactions are grouped by the subsystem or pathway that their identifiers have in BiGG, VMH, KEGG or MetaCyc, so a group may be only a fragment of its pathway.
The model names genes by KEGG entries, such as cuv:CUREI_08600. These are probably homologs, not this organism's own genes.

- BDOH + NAD ⇌ ACTN + NADH + H+ in the cytosol. (R,R)-Butane-2,3-diol:NAD+ oxidoreductase (EC 1.1.1.4), encoded by cuv:CUREI_08600.
- H+ + (2S)-2-hydroxy-2-methyl-3-oxobutanoate → CO2 + (-)-acetoin in the cytosol. (S)-2-Hydroxy-2-Methyl-3-Oxobutanoate Carboxy-Lyase (EC 4.1.1.5), encoded by cuv:CUREI_02335.
- (-)-acetoin + NAD ⇌ DTYL + NADH + H+ in the cytosol. (R)-Acetoin:NAD+ oxidoreductase (EC 1.1.1.303), encoded by cuv:CUREI_08600.